One subsystem of 1852372.3 (emmamglass/ProbioticsAndWomensHealth), a genome-scale metabolic model of Varibaculum massiliense: 15 reactions and 18 genes.
The model file names no subsystems; reactions are grouped by the subsystem or pathway that their identifiers have in BiGG, VMH, KEGG or MetaCyc, so a group may be only a fragment of its pathway.
Gene identifiers with a prefix, such as soo:FBF35_05875, appear to be sequence matches in KEGG and can belong to other species.

1. Adenosine Diphosphate Glucose Pyrophosphorylase, EC 2.7.7.27
   Glucose-1-phosphate + ATP → ADPglucose + PPi  (cytosol)
   Genes: soo:FBF35_05875

2. Protein-N(pai)-phosphohistidine:sugar N(pai)-phosphotransferase, EC 2.7.1.69
   Maltose + Protein N-pros-phosphohistidine ⇌ maltose-6-phosphate + Protein histidine  (cytosol)
   Genes: rer:RER_39630 or bmq:BMQ_4019

3. rxn11965, EC 2.7.1.69
   TRHL + Protein N-pros-phosphohistidine ⇌ Trehalose 6-phosphate + Protein histidine  (cytosol)
   Genes: rer:RER_39630 or bmq:BMQ_4019

4. maltose glucohydrolase, EC 3.2.1.20
   H2O + Maltose ⇌ 2 ALPHA-D-GLUCOSE  (cytosol)
   Genes: avc:NCTC10951_01235

5. R06088, EC 3.2.1.20, 3.2.1.26, 3.2.1.48
   H2O + Sucrose ⇌ FRUCTOSE + ALPHA-D-GLUCOSE  (cytosol)
   Genes: avc:NCTC10951_01235 or rter:IDM49_10710

6. Hexokinase, EC 2.7.1.1, 2.7.1.4
   ATP + FRUCTOSE ⇌ ADP + H+ + 6-O-phosphonato-beta-D-fructofuranose  (cytosol)
   Genes: mcu:HMPREF0573_11505

7. beta-D-Glucose 1-phosphate 1,6-phosphomutase, EC 5.4.2.6
   beta-D-Glucose 1-phosphate ⇌ beta-D-Glucose 6-phosphate  (cytosol)
   Genes: atm:ANT_24950 or ttf:THTE_0640

8. 1,4-alpha-D-Glucan:orthophosphate alpha-D-glucosyltransferase, EC 2.4.1.1
   Amylose + Glucose-1-phosphate ⇌ Starch + Phosphate  (cytosol)
   Genes: cmv:CMUST_02080 or cpf:CPF_1087 or air:NCTC12972_01235 or avu:BK816_07995

9. Beta-Fructofuranosidase, EC 3.2.1.26
   6-Phosphosucrose + H2O ⇌ D-glucose-6-phosphate + D-Fructose  (cytosol)
   Genes: rter:IDM49_10710

10. ATP:alpha-maltose 1-phosphotransferase, EC 2.7.1.175
   ATP + Maltose ⇌ 4-O-alpha-D-glucopyranosyl-1-O-phosphonato-alpha-D-glucopyranose + ADP + H+  (cytosol)
   Genes: acq:AM609_09125

11. UDP glucuronic epimerase, EC 5.1.3.6
   UDPglucuronate ⇌ UDPgalacturonate  (cytosol)
   Genes: deo:CAY53_10930

12. D-Glucoside glucohydrolase, EC 3.2.1.21
   D-Glucoside + H2O ⇌ ROH + D-Glucose  (cytosol)
   Genes: now:GBF35_11770 or noa:BKM31_32915

13. Alpha,Alpha-Trehalase (Vacuolar), EC 3.2.1.28
   TRHL + H2O ⇌ 2 D-Glucose  (cytosol)
   Genes: msv:Mesil_0668

14. Cellobiose Glucohydrolase, EC 3.2.1.21
   CELB + H2O ⇌ 2 beta-D-Glucose  (cytosol)
   Genes: now:GBF35_11770 or noa:BKM31_32915

15. Maltose alpha-D-glucosylmutase, EC 5.4.99.16
   Maltose ⇌ TRHL  (cytosol)
   Genes: tpy:CQ11_10440

Genes: msv:Mesil_0668, soo:FBF35_05875, rer:RER_39630, bmq:BMQ_4019, avc:NCTC10951_01235, rter:IDM49_10710, atm:ANT_24950, ttf:THTE_0640, cmv:CMUST_02080, cpf:CPF_1087, air:NCTC12972_01235, avu:BK816_07995, mcu:HMPREF0573_11505, acq:AM609_09125, deo:CAY53_10930, now:GBF35_11770, noa:BKM31_32915, tpy:CQ11_10440

Subsystem: Starch and sucrose metabolism